Organism: Lupinus albus
Source: MapMan bin assignment (PLAZA 5.0)

Genes assigned to this bin (4):
Lalb_Chr15g0083111, Lalb_Chr18g0051261, Lalb_Chr20g0114821, Lalb_Chr20g0114831

MapMan bin: Protein homeostasis > ubiquitin-proteasome system > ubiquitin-fold protein conjugation > ubiquitin conjugation (ubiquitylation) > ubiquitin-activating E1 protein (UBA)
Identifier: 19.2.2.1.2
Parent bin: Protein homeostasis > ubiquitin-proteasome system > ubiquitin-fold protein conjugation > ubiquitin conjugation (ubiquitylation)
